DUMP biosynthesis in Thioalkalivibrio nitratireducens DSM 14787

Class: Pyrimidine metabolism. Proteins placed by automatic annotation (unreviewed entries).

Sub-pathway: dUMP from dCTP (dUTP route)
Step 1 of 2: dCTP deaminase (EC 3.5.4.13). Genes: dcd [H] (TVNIR_2373, L0E065)
  dCTP + H2O + H(+) = dUTP + NH4(+) [RHEA:22680]
Step 2 of 2: dUTP diphosphatase (EC 3.6.1.23). Genes: dut [H] (TVNIR_0393, L0DSY7)
  dUTP + H2O = dUMP + diphosphate + H(+) [RHEA:10248]
